A KEGG organism pathway
Organism: Skermania pinensis (Prokaryotes > Bacteria > Actinomycetota > Skermania)
The steps and any description are KEGG's general ones. This genome's genes are matched to them by orthology.

Reaction sequence 1
Step 1: L-Aspartate => 4-Phospho-L-aspartate. ATP + L-Aspartate <=> ADP + 4-Phospho-L-aspartate (R00480, EC 2.7.2.4). Catalysed by aspartate kinase: KV203_01650.
Step 2: 4-Phospho-L-aspartate => L-Aspartate 4-semialdehyde. L-Aspartate 4-semialdehyde + Orthophosphate + NADP+ <=> 4-Phospho-L-aspartate + NADPH + H+ (R02291, EC 1.2.1.11). Catalysed by aspartate-semialdehyde dehydrogenase: KV203_01655.
Step 3: L-Aspartate 4-semialdehyde => (2S,4S)-4-Hydroxy-2,3,4,5-tetrahydrodipicolinate. L-Aspartate 4-semialdehyde + Pyruvate <=> (2S,4S)-4-Hydroxy-2,3,4,5-tetrahydrodipicolinate + H2O (R10147, EC 4.3.3.7). Catalysed by 4-hydroxy-tetrahydrodipicolinate synthase: dapA (KV203_11600).
Step 4: (2S,4S)-4-Hydroxy-2,3,4,5-tetrahydrodipicolinate => 2,3,4,5-Tetrahydrodipicolinate. 2,3,4,5-Tetrahydrodipicolinate + NAD+ + H2O <=> (2S,4S)-4-Hydroxy-2,3,4,5-tetrahydrodipicolinate + NADH + H+ (R04198, EC 1.17.1.8). Catalysed by 4-hydroxy-tetrahydrodipicolinate reductase: dapB (KV203_11675), KV203_13535. Alternatively: 2,3,4,5-Tetrahydrodipicolinate + NADP+ + H2O <=> (2S,4S)-4-Hydroxy-2,3,4,5-tetrahydrodipicolinate + NADPH + H+ (R04199, EC 1.17.1.8). Catalysed by 4-hydroxy-tetrahydrodipicolinate reductase: dapB, KV203_13535.
Step 5: 2,3,4,5-Tetrahydrodipicolinate => N-Succinyl-2-L-amino-6-oxoheptanedioate. Succinyl-CoA + 2,3,4,5-Tetrahydrodipicolinate + H2O <=> CoA + N-Succinyl-2-L-amino-6-oxoheptanedioate (R04365, EC 2.3.1.117). Catalysed by 2,3,4,5-tetrahydropyridine-2,6-dicarboxylate N-succinyltransferase: dapD (KV203_14855).
Step 6: N-Succinyl-2-L-amino-6-oxoheptanedioate <=> N-Succinyl-LL-2,6-diaminoheptanedioate. N-Succinyl-LL-2,6-diaminoheptanedioate + 2-Oxoglutarate <=> N-Succinyl-2-L-amino-6-oxoheptanedioate + L-Glutamate (R04475, EC 2.6.1.17). Catalysed by acetylornithine/N-succinyldiaminopimelate aminotransferase: KV203_11150; N-succinyldiaminopimelate aminotransferase: KV203_16385.
Step 7: N-Succinyl-LL-2,6-diaminoheptanedioate => LL-2,6-Diaminoheptanedioate. N-Succinyl-LL-2,6-diaminoheptanedioate + H2O <=> Succinate + LL-2,6-Diaminoheptanedioate (R02734, EC 3.5.1.18). Catalysed by succinyl-diaminopimelate desuccinylase: dapE (KV203_14820).
Step 8: LL-2,6-Diaminoheptanedioate <=> meso-2,6-Diaminoheptanedioate (R02735, EC 5.1.1.7). Catalysed by diaminopimelate epimerase: dapF (KV203_07470).
Step 9: meso-2,6-Diaminoheptanedioate => L-Lysine. meso-2,6-Diaminoheptanedioate <=> L-Lysine + CO2 (R00451, EC 4.1.1.20). Catalysed by diaminopimelate decarboxylase: lysA (KV203_04950).

Further reactions
meso-2,6-Diaminoheptanedioate => UDP-N-acetylmuramoyl-L-alanyl-gamma-D-glutamyl-meso-2,6-diaminopimelate. ATP + UDP-N-acetylmuramoyl-L-alanyl-D-glutamate + meso-2,6-Diaminoheptanedioate <=> ADP + Orthophosphate + UDP-N-acetylmuramoyl-L-alanyl-gamma-D-glutamyl-meso-2,6-diaminopimelate (R02788, EC 6.3.2.13). Catalysed by UDP-N-acetylmuramoyl-L-alanyl-D-glutamate--2,6-diaminopimelate ligase: KV203_07025.
UDP-N-acetylmuramoyl-L-alanyl-gamma-D-glutamyl-meso-2,6-diaminopimelate => UDP-N-acetylmuramoyl-L-alanyl-D-glutamyl-6-carboxy-L-lysyl-D-alanyl-D-alanine. ATP + UDP-N-acetylmuramoyl-L-alanyl-gamma-D-glutamyl-meso-2,6-diaminopimelate + D-Alanyl-D-alanine <=> ADP + Orthophosphate + UDP-N-acetylmuramoyl-L-alanyl-D-glutamyl-6-carboxy-L-lysyl-D-alanyl-D-alanine (R04617, EC 6.3.2.10). Catalysed by UDP-N-acetylmuramoyl-tripeptide--D-alanyl-D-alanine ligase: KV203_07030.
L-Homoserine <=> L-Aspartate 4-semialdehyde. L-Homoserine + NAD+ <=> L-Aspartate 4-semialdehyde + NADH + H+ (R01773, EC 1.1.1.3). Catalysed by homoserine dehydrogenase: KV203_04955.
L-Homoserine <=> L-Aspartate 4-semialdehyde. L-Homoserine + NADP+ <=> L-Aspartate 4-semialdehyde + NADPH + H+ (R01775, EC 1.1.1.3). Catalysed by homoserine dehydrogenase: KV203_04955.

This pathway is Lysine biosynthesis - Skermania pinensis.
KEGG pathway spin00300
Class: Metabolism > Amino acid metabolism

Modules complete in this genome
Lysine biosynthesis, succinyl-DAP pathway, aspartate => lysine (M00016)
